XMP biosynthesis via de novo pathway in Caloenas nicobarica

Class: Purine metabolism. Proteins placed by automatic annotation (unreviewed entries).

Sub-pathway: XMP from IMP
Step 1 of 1: IMP dehydrogenase (EC 1.1.1.205). Genes: Impdh2 (CALNIC_R03379, A0A7K6TH43)
  IMP + NAD(+) + H2O = XMP + NADH + H(+) [RHEA:11708]
